Disease: Erythema
Species: Mus musculus
Database: Rat Genome Database disease ontology annotations
Description: Redness of the skin produced by congestion of the capillaries. This condition may result from a variety of causes.
Identifier: DOID:9006976
Synonyms: Erythemas
Parent terms: is a skin disease
Child terms with annotated genes: erythema multiforme (52); erythrokeratodermia variabilis (9); Sweet syndrome (4); erythema nodosum (10); erythema infectiosum (1); Keratolytic Winter Erythema (1); Epidermolysis Bullosa Simplex 2E with Migratory Circinate Erythema (1)
Evidence codes: ISO sequence orthology

Genes annotated directly (9):
- Gnaq (guanine nucleotide binding protein, alpha q polypeptide): ISO from ClinVar PMID:23656586
- Camp (cathelicidin antimicrobial peptide): ISO from CTD PMID:35926563
- Psen1 (presenilin 1): ISO from ClinVar PMID:24121961
- Xrcc1 (X-ray repair complementing 1): ISO from CTD PMID:24594932
- Acsl4 (acyl-CoA synthetase long-chain family member 4): ISO from CTD PMID:15108178
- Fech (ferrochelatase): ISO from ClinVar PMID:11753383
- C9 (complement component 9): ISO from CTD PMID:11359403
- Col2a1 (collagen, type II, alpha 1): ISO from CTD PMID:25194622
- Fermt1 (fermitin family member 1): ISO PMID:12668616

Further genes annotated to more specific terms (74):
Trpm4 Dock11 C1qa Cfb Elmo1 Alb H2-Q4 Cav1 Nipal4 Tnfrsf13b Cd40 Cul4a H2-Q1 Mmp2 Lta Ep300 Lrg1 Krt5 Gja1 Orm1 Masp2 Cd8a Ctnnb1 Krt83 C3
Vdr Apcs Ap1s1 Nedd4 Lbp Mmp9 Parp1 Fbxo6 Nfkbiz Cfhr1 Perp Tnf Ctsb Rb1 H2-M2 Ifna2 Cul1 C1qc Nos2 Orm2 Crp Vwf Kdsr Cfp Psmc5
Ifng Rbx1 Mif Gjb4 Nucb1 Celf2 Mir18 Pml Mefv Pros1 Vegfa Vcp Cd40lg Ptgis Psmb8 Csf3 Clu Ptger3 Gjb3 Cdkn2b Derl1 Cops5 H2-Ab1 Gstm1
